Organism: Physcomitrium patens
Source: MapMan bin assignment (PLAZA 5.0)

Genes assigned to this bin (1):
- LOC112275623 (endoribonuclease Dicer homolog 3a)

MapMan bin: Chromatin organisation > DNA methylation > RNA-directed DNA methylation (RdDM) pathway > endoribonuclease (DCL3)
Identifier: 12.5.1.8
Parent bin: Chromatin organisation > DNA methylation > RNA-directed DNA methylation (RdDM) pathway
